Organism: Flexistipes sinusarabici DSM 4947, genome GCF_000218625.1 (Deferribacterota); 5 of 12 orthologous groups of one pathway present.

- MenE/FadK, O-succinylbenzoic acid-CoA ligase (COG0318; EC 6.2.1.26): FLEXSI_RS03810 (WP_013885930.1, 552 aa), FLEXSI_RS07230 (WP_013886555.1, 518 aa)
- FadM, 1,4-dihydroxy-2-naphthoyl-CoA hydrolase (COG0824; EC 3.1.2.28): FLEXSI_RS01965 (WP_013885599.1, 130 aa)
- MqnA, Chorismate dehydratase (COG1427; EC 4.2.1.151): FLEXSI_RS07415 (WP_013886591.1, 258 aa)
- MtnN, Futalosine hydrolase (COG0775; EC 3.2.2.26): FLEXSI_RS07260 (WP_013886561.1, 214 aa)
- MqnD, 1,4-dihydroxy-6-naphtoate synthase (COG2107; EC 4.1.-.-): FLEXSI_RS07820 (WP_013886670.1, 263 aa)
Not found in this genome: MenF (COG1169), MenD (COG1165), MenH (COG0596), MenC (COG1441), MenB (COG0447), MenA (COG1575), Add (COG1816)

Pathway or system: Menaquinone biosynthesis.
